Organism: Pan troglodytes

Receptors in cell-cell communication lists:
EGFR: listed by ConnectomeDB2025; inferred from the human pair; PMID 21368222

Ligand: SPINK1